A KEGG organism pathway
Organism: Salinicola sp. JS01 (Prokaryotes > Bacteria > other Gammaproteobacteria > Salinicola)
Projected from a reference pathway through KEGG orthologs, so not all of it need apply to this organism.

## Reactions
* Formaldehyde => Formate. Formaldehyde + NAD+ + H2O <=> Formate + NADH + H+ (R00604, EC 1.2.1.46). Catalysed by glutathione-independent formaldehyde dehydrogenase: fdhA (QO259_04800).
* Chloroacetaldehyde => Chloroacetic acid. Chloroacetaldehyde + NAD+ + H2O <=> Chloroacetic acid + NADH + H+ (R05286, EC 1.2.1.3). Catalysed by aldehyde dehydrogenase (NAD+): QO259_11145.
* Chloroacetic acid => Glycolate. Chloroacetic acid + H2O <=> Glycolate + Hydrochloric acid (R05287, EC 3.8.1.2). Catalysed by 2-haloacid dehalogenase: QO259_02185, QO259_03050, QO259_17615.
* trans-3-Chloro-2-propene-1-ol => trans-3-Chloroallyl aldehyde. trans-3-Chloro-2-propene-1-ol + NAD+ <=> trans-3-Chloroallyl aldehyde + NADH + H+ (R05233, EC 1.1.1.1). Catalysed by alcohol dehydrogenase: QO259_18210; S-(hydroxymethyl)glutathione dehydrogenase / alcohol dehydrogenase: QO259_04165.
* trans-3-Chloroallyl aldehyde => trans-3-Chloroacrylic acid. trans-3-Chloroallyl aldehyde + H2O <=> trans-3-Chloroacrylic acid + 2 H+ (R05237, EC 1.2.1.3). Catalysed by aldehyde dehydrogenase (NAD+): QO259_11145.
* cis-3-Chloro-2-propene-1-ol => cis-3-Chloroallyl aldehyde. cis-3-Chloro-2-propene-1-ol + NAD+ <=> cis-3-Chloroallyl aldehyde + NADH + H+ (R05234, EC 1.1.1.1). Catalysed by alcohol dehydrogenase: QO259_18210; S-(hydroxymethyl)glutathione dehydrogenase / alcohol dehydrogenase: QO259_04165.
* cis-3-Chloroallyl aldehyde => cis-3-Chloroacrylic acid. cis-3-Chloroallyl aldehyde + H2O <=> cis-3-Chloroacrylic acid + 2 H+ (R05238, EC 1.2.1.3). Catalysed by aldehyde dehydrogenase (NAD+): QO259_11145.

The pathway described above: Chloroalkane and chloroalkene degradation - Salinicola sp. JS01
KEGG pathway sajs00625
Class: Metabolism > Xenobiotics biodegradation and metabolism
